Organism: Zostera marina
Source: MapMan bin assignment (PLAZA 5.0)

Genes assigned to this bin (1):
- Zosma02g15670

MapMan bin: Protein homeostasis > proteolysis > serine-type peptidase activities > chloroplast Clp-type protease complex > adaptor component ClpF
Identifier: 19.4.2.9.7
Parent bin: Protein homeostasis > proteolysis > serine-type peptidase activities > chloroplast Clp-type protease complex
